Pyrimidine metabolism - Sus scrofa (pig)
KEGG pathway ssc00240
Organism: Sus scrofa (pig) (Eukaryotes > Animals > Mammals > Artiodactyla)
Genes are placed on KEGG's reference pathway by orthology. The organism may not use every step.
Class: Metabolism > Nucleotide metabolism

Pyrimidine degradation, uracil => beta-alanine, thymine => 3-aminoisobutanoate (module M00046, complete in this genome):
(1) Uracil <=> 5,6-Dihydrouracil. 5,6-Dihydrouracil + NADP+ <=> Uracil + NADPH + H+ (R00978, EC 1.3.1.2). Catalysed by dihydropyrimidine dehydrogenase (NADP+): DPYD (397109).
(2) 5,6-Dihydrouracil <=> 3-Ureidopropionate. 5,6-Dihydrouracil + H2O <=> 3-Ureidopropionate (R02269, EC 3.5.2.2). Catalysed by dihydropyrimidinase: DPYS (100156500).
(3) 3-Ureidopropionate => beta-Alanine. 3-Ureidopropionate + H2O <=> beta-Alanine + CO2 + Ammonia (R00905, EC 3.5.1.6). Catalysed by beta-ureidopropionase: UPB1 (100155919).
(4) New starting compound: Thymine <=> (R)-5,6-Dihydrothymine. (R)-5,6-Dihydrothymine + NADP+ <=> Thymine + NADPH + H+ (R01415, EC 1.3.1.2). Catalysed by dihydropyrimidine dehydrogenase (NADP+): DPYD.
(5) (R)-5,6-Dihydrothymine <=> (R)-3-Ureidoisobutyrate. (R)-5,6-Dihydrothymine + H2O <=> (R)-3-Ureidoisobutyrate (R03055, EC 3.5.2.2). Catalysed by dihydropyrimidinase: DPYS.
(6) (R)-3-Ureidoisobutyrate => (R)-3-Amino-2-methylpropanoate. (R)-3-Ureidoisobutyrate + H2O <=> (R)-3-Amino-2-methylpropanoate + CO2 + Ammonia (R04666, EC 3.5.1.6). Catalysed by beta-ureidopropionase: UPB1.

Pyrimidine deoxyribonucleotide biosynthesis, UDP => dTTP (module M00938, complete in this genome):
(1) UDP => dUDP. dUDP + Thioredoxin disulfide + H2O <=> Thioredoxin + UDP (R02018, EC 1.17.4.1). Catalysed by ribonucleoside-diphosphate reductase subunit M1: RRM1 (102166900); ribonucleoside-diphosphate reductase subunit M2: RRM2B (100157205), RRM2 (100316853).
(2) dUDP <=> dUTP. ATP + dUDP <=> ADP + dUTP (R02331, EC 2.7.4.6). Catalysed by nucleoside-diphosphate kinase: NME1 (100142626), NME7 (100152763), NME4 (100233195), NME3 (100514398), NME6 (100520587), NME2 (733683); adenylate/nucleoside-diphosphate kinase: AK9 (102166322).
(3) dUTP => dUMP. dUTP + H2O <=> dUMP + Diphosphate (R02100, EC 3.6.1.23). Catalysed by dUTP diphosphatase: DUT (100621123).
(4) dUMP => dTMP. dUMP + 5,10-Methylenetetrahydrofolate <=> Dihydrofolate + dTMP (R02101, EC 2.1.1.45). Catalysed by thymidylate synthase: TYMS (100627209).
(5) dTMP => dTDP. ATP + dTMP <=> ADP + dTDP (R02094, EC 2.7.4.9). Catalysed by dTMP kinase: DTYMK (110257191).
(6) dTDP <=> dTTP. ATP + dTDP <=> ADP + dTTP (R02093, EC 2.7.4.6). Catalysed by nucleoside-diphosphate kinase: NME1, NME7, NME4, NME3, NME6, NME2; adenylate/nucleoside-diphosphate kinase: AK9.

Pyrimidine ribonucleotide biosynthesis, UMP => UDP/UTP,CDP/CTP (module M00052, complete in this genome):
(1) UMP <=> UDP. ATP + UMP <=> ADP + UDP (R00158, EC 2.7.4.14). Catalysed by UMP-CMP kinase: CMPK1 (100521561); UMP-CMP kinase 2, mitochondrial: CMPK2 (100623872).
(2) UDP <=> UTP. ATP + UDP <=> ADP + UTP (R00156, EC 2.7.4.6). Catalysed by nucleoside-diphosphate kinase: NME1, NME7, NME4, NME3, NME6, NME2; adenylate/nucleoside-diphosphate kinase: AK9.
(3) UTP => CTP. ATP + UTP + Ammonia <=> ADP + Orthophosphate + CTP (R00571, EC 6.3.4.2). Catalysed by CTP synthase: CTPS2 (100520595), CTPS1 (100525292). Alternatively: ATP + UTP + L-Glutamine + H2O <=> ADP + Orthophosphate + CTP + L-Glutamate (R00573, EC 6.3.4.2). Catalysed by CTP synthase: CTPS2, CTPS1.
(4) CTP <=> CDP. ATP + CDP <=> ADP + CTP (R00570, EC 2.7.4.6). Catalysed by nucleoside-diphosphate kinase: NME1, NME7, NME4, NME3, NME6, NME2; adenylate/nucleoside-diphosphate kinase: AK9.

Deoxyribonucleotide biosynthesis, ADP/GDP/CDP/UDP => dATP/dGTP/dCTP/dUTP (module M00053, complete in this genome):
(1) ADP => dADP. dADP + Thioredoxin disulfide + H2O <=> Thioredoxin + ADP (R02017, EC 1.17.4.1). Catalysed by ribonucleoside-diphosphate reductase subunit M1: RRM1; ribonucleoside-diphosphate reductase subunit M2: RRM2B, RRM2.
(2) dADP => dATP. ATP + dADP <=> ADP + dATP (R01137, EC 2.7.4.6). Catalysed by nucleoside-diphosphate kinase: NME1, NME7, NME4, NME3, NME6, NME2; adenylate/nucleoside-diphosphate kinase: AK9.
(3) New starting compound: GDP => dGDP. dGDP + Thioredoxin disulfide + H2O <=> GDP + Thioredoxin (R02019, EC 1.17.4.1). Catalysed by ribonucleoside-diphosphate reductase subunit M1: RRM1; ribonucleoside-diphosphate reductase subunit M2: RRM2B, RRM2.
(4) dGDP => dGTP. ATP + dGDP <=> ADP + dGTP (R01857, EC 2.7.4.6). Catalysed by nucleoside-diphosphate kinase: NME1, NME7, NME4, NME3, NME6, NME2; adenylate/nucleoside-diphosphate kinase: AK9.
(5) New starting compound: CDP => dCDP. dCDP + Thioredoxin disulfide + H2O <=> Thioredoxin + CDP (R02024, EC 1.17.4.1). Catalysed by ribonucleoside-diphosphate reductase subunit M1: RRM1; ribonucleoside-diphosphate reductase subunit M2: RRM2B, RRM2.
(6) dCDP <=> dCTP. ATP + dCDP <=> ADP + dCTP (R02326, EC 2.7.4.6). Catalysed by nucleoside-diphosphate kinase: NME1, NME7, NME4, NME3, NME6, NME2; adenylate/nucleoside-diphosphate kinase: AK9.
(7) New starting compound: UDP => dUDP. Reaction R02018 (RRM1, RRM2B, RRM2), as in step 1 of module M00938.
(8) dUDP <=> dUTP. Reaction R02331 (NME1, NME7, NME4, NME3, NME6, NME2, AK9), as in step 2 of module M00938.

De novo pyrimidine biosynthesis, glutamine (+ PRPP) => UMP (module M00051, partly present):
(1) L-Glutamine => Carbamoyl phosphate. 2 ATP + L-Glutamine + HCO3- + H2O <=> 2 ADP + Orthophosphate + L-Glutamate + Carbamoyl phosphate (R00575, EC 6.3.5.5). Catalysed by carbamoyl-phosphate synthase / aspartate carbamoyltransferase / dihydroorotase: CAD (100624530).
(2) Carbamoyl phosphate => N-Carbamoyl-L-aspartate. Carbamoyl phosphate + L-Aspartate <=> Orthophosphate + N-Carbamoyl-L-aspartate (R01397, EC 2.1.3.2). Catalysed by carbamoyl-phosphate synthase / aspartate carbamoyltransferase / dihydroorotase: CAD.
(3) N-Carbamoyl-L-aspartate <=> (S)-Dihydroorotate. (S)-Dihydroorotate + H2O <=> N-Carbamoyl-L-aspartate (R01993, EC 3.5.2.3). Catalysed by carbamoyl-phosphate synthase / aspartate carbamoyltransferase / dihydroorotase: CAD.
(4) (S)-Dihydroorotate <=> Orotate. (S)-Dihydroorotate + Quinone <=> Orotate + Hydroquinone (R01868, EC 1.3.5.2). Catalysed by dihydroorotate dehydrogenase: DHODH (102157990).
(5) Orotate + 5-Phospho-alpha-D-ribose 1-diphosphate <=> Orotidine 5'-phosphate. Orotidine 5'-phosphate + Diphosphate <=> Orotate + 5-Phospho-alpha-D-ribose 1-diphosphate (R01870, EC 2.4.2.10). Catalysed by uridine monophosphate synthetase: UMPS (100516340).
(6) Orotidine 5'-phosphate => UMP. Orotidine 5'-phosphate <=> UMP + CO2 (R00965, EC 4.1.1.23). Catalysed by uridine monophosphate synthetase: UMPS.

Further reactions:
UMP => Uridine. UMP + H2O <=> Uridine + Orthophosphate (R00963, EC 3.1.3.5). Catalysed by 5'-nucleotidase: NT5C2 (100154612), NT5M (100513046), NT5C1A (100516203), NT5C1B (100516797), NT5DC4 (100517885), NT5C (100526240); 5'-nucleotidase: NT5E (100157995).
Uridine => UMP. ATP + Uridine <=> ADP + UMP (R00964, EC 2.7.1.48). Catalysed by uridine kinase: UCK1 (100525976), UCKL1 (110257383), UCK2 (110260302).
Uridine => UMP. UTP + Uridine <=> UDP + UMP (R00967). Catalysed by uridine kinase: UCK1, UCKL1, UCK2.
Uridine => UMP. GTP + Uridine <=> GDP + UMP (R00968, EC 2.7.1.48). Catalysed by uridine kinase: UCK1, UCKL1, UCK2.
Uridine => UMP. ITP + Uridine <=> IDP + UMP (R00970). Catalysed by uridine kinase: UCK1, UCKL1, UCK2.
Uridine <=> Uracil. Uridine + Orthophosphate <=> Uracil + alpha-D-Ribose 1-phosphate (R01876, EC 2.4.2.3). Catalysed by uridine phosphorylase: UPP2 (100522709), UPP1 (100625277).
Uridine => UMP. dGTP + Uridine <=> dGDP + UMP (R01880). Catalysed by uridine kinase: UCK1, UCKL1, UCK2.
Uridine => UMP. dTTP + Uridine <=> dTDP + UMP (R02097). Catalysed by uridine kinase: UCK1, UCKL1, UCK2.
Uridine => UMP. dCTP + Uridine <=> dCDP + UMP (R02327). Catalysed by uridine kinase: UCK1, UCKL1, UCK2.
Uridine => UMP. dUTP + Uridine <=> dUDP + UMP (R02332). Catalysed by uridine kinase: UCK1, UCKL1, UCK2.
UDP => UMP. UDP + H2O <=> UMP + Orthophosphate (R00155, EC 3.6.1.5, 3.6.1.6). Catalysed by apyrase: ENTPD8 (100516719), ENTPD3 (100623360), ENTPD1 (397298); ectonucleoside triphosphate diphosphohydrolase 5/6: ENTPD5 (100154506), ENTPD6 (100626131); soluble calcium-activated nucleotidase 1: CANT1 (100620107); ectonucleoside triphosphate diphosphohydrolase 4: ENTPD4 (100155254).
dUMP => dUDP. ATP + dUMP <=> ADP + dUDP (R02098, EC 2.7.4.9). Catalysed by dTMP kinase: DTYMK.
dUMP => Deoxyuridine. dUMP + H2O <=> Deoxyuridine + Orthophosphate (R02102, EC 3.1.3.5, 3.1.3.89). Catalysed by 5'-nucleotidase: NT5C2, NT5M, NT5C1A, NT5C1B, NT5DC4, NT5C; 5'-deoxynucleotidase: HDDC2 (100514692); 5'-nucleotidase: NT5E.
Deoxyuridine => dUMP. ATP + Deoxyuridine <=> ADP + dUMP (R02099, EC 2.7.1.21). Catalysed by thymidine kinase: TK2 (100627619), TK1 (110255958).
Deoxyuridine <=> Uracil. Deoxyuridine + Orthophosphate <=> Uracil + 2-Deoxy-D-ribose 1-phosphate (R02484, EC 2.4.2.3). Catalysed by uridine phosphorylase: UPP2, UPP1.
dTMP => Thymidine. dTMP + H2O <=> Thymidine + Orthophosphate (R01569, EC 3.1.3.5, 3.1.3.89). Catalysed by 5'-nucleotidase: NT5C2, NT5M, NT5C1A, NT5C1B, NT5DC4, NT5C; 5'-deoxynucleotidase: HDDC2; 5'-nucleotidase: NT5E.
Thymidine => dTMP. ATP + Thymidine <=> ADP + dTMP (R01567, EC 2.7.1.21). Catalysed by thymidine kinase: TK2, TK1.
dTDP => dTMP. dTDP + H2O <=> dTMP + Orthophosphate (R02092, EC 3.6.1.5). Catalysed by apyrase: ENTPD8, ENTPD3, ENTPD1.
dTTP => dTDP. dTTP + H2O <=> dTDP + Orthophosphate (R02095, EC 3.6.1.5). Catalysed by apyrase: ENTPD8, ENTPD3, ENTPD1.
dTTP => dTMP. dTTP + H2O <=> dTMP + Diphosphate (R11323, EC 3.6.1.9, 3.6.1.-). Catalysed by ectonucleotide pyrophosphatase/phosphodiesterase family member 1/3: ENPP1 (100037271), ENPP3 (100621671); putative bifunctional nucleoside triphosphate pyrophosphatase / methyltransferase: ASMTL (110258198).
UTP => UDP. UTP + H2O <=> UDP + Orthophosphate (R00159, EC 3.6.1.5). Catalysed by apyrase: ENTPD8, ENTPD3, ENTPD1.
UTP => UMP. UTP + H2O <=> UMP + Diphosphate (R00662, EC 3.6.1.9, 3.6.1.-). Catalysed by ectonucleotide pyrophosphatase/phosphodiesterase family member 1/3: ENPP1, ENPP3; putative bifunctional nucleoside triphosphate pyrophosphatase / methyltransferase: ASMTL.
CTP => CMP. CTP + H2O <=> CMP + Diphosphate (R00515, EC 3.6.1.9, 3.6.1.-). Catalysed by ectonucleotide pyrophosphatase/phosphodiesterase family member 1/3: ENPP1, ENPP3; putative bifunctional nucleoside triphosphate pyrophosphatase / methyltransferase: ASMTL.
Cytidine => CMP. ATP + Cytidine <=> ADP + CMP (R00513, EC 2.7.1.48). Catalysed by uridine kinase: UCK1, UCKL1, UCK2.
CMP => Cytidine. CMP + H2O <=> Cytidine + Orthophosphate (R00511, EC 3.1.3.5, 3.1.3.91). Catalysed by 5'-nucleotidase: NT5C2, NT5M, NT5C1A, NT5C1B, NT5DC4, NT5C; 5'-nucleotidase: NT5E; 7-methylguanosine nucleotidase: NT5C3A (100623678), NT5C3B (110256004).
Cytidine => CMP. UTP + Cytidine <=> UDP + CMP (R00516). Catalysed by uridine kinase: UCK1, UCKL1, UCK2.
CMP <=> CDP. ATP + CMP <=> ADP + CDP (R00512, EC 2.7.4.14). Catalysed by UMP-CMP kinase: CMPK1; UMP-CMP kinase 2, mitochondrial: CMPK2.
CDP => CMP. CDP + H2O <=> CMP + Orthophosphate (R00514, EC 3.6.1.5). Catalysed by apyrase: ENTPD8, ENTPD3, ENTPD1.
dCTP => dCMP. dCTP + H2O <=> dCMP + Diphosphate (R01668, EC 3.6.1.12). Catalysed by dCTP diphosphatase: DCTPP1 (100621901).
dCMP => dUMP. dCMP + H2O <=> dUMP + Ammonia (R01663, EC 3.5.4.12). Catalysed by dCMP deaminase: DCTD (100154836).
dCMP => Deoxycytidine. dCMP + H2O <=> Deoxycytidine + Orthophosphate (R01664, EC 3.1.3.5, 3.1.3.89). Catalysed by 5'-nucleotidase: NT5C2, NT5M, NT5C1A, NT5C1B, NT5DC4, NT5C; 5'-deoxynucleotidase: HDDC2; 5'-nucleotidase: NT5E.
Deoxycytidine => dCMP. ATP + Deoxycytidine <=> ADP + dCMP (R01666, EC 2.7.1.74). Catalysed by deoxycitidine/deoxyadenosine/deoxyguanosine kinase: DCK (100517354).
dCMP <=> dCDP. ATP + dCMP <=> ADP + dCDP (R01665, EC 2.7.4.14). Catalysed by UMP-CMP kinase: CMPK1; UMP-CMP kinase 2, mitochondrial: CMPK2.
2'-Deoxy-5-hydroxymethylcytidine-5'-diphosphate => 2'-Deoxy-5-hydroxymethylcytidine-5'-triphosphate. 2'-Deoxy-5-hydroxymethylcytidine-5'-diphosphate + ATP <=> 2'-Deoxy-5-hydroxymethylcytidine-5'-triphosphate + ADP (R00139, EC 2.7.4.6). Catalysed by nucleoside-diphosphate kinase: NME1, NME7, NME4, NME3, NME6, NME2.
Deoxycytidine => Deoxyuridine. Deoxycytidine + H2O <=> Deoxyuridine + Ammonia (R02485, EC 3.5.4.5). Catalysed by cytidine deaminase: CDA (100515954).
Cytidine => CMP. GTP + Cytidine <=> GDP + CMP (R00517, EC 2.7.1.48). Catalysed by uridine kinase: UCK1, UCKL1, UCK2.
Cytidine => CMP. dATP + Cytidine <=> dADP + CMP (R01548). Catalysed by uridine kinase: UCK1, UCKL1, UCK2.
Cytidine => Uridine. Cytidine + H2O <=> Uridine + Ammonia (R01878, EC 3.5.4.5). Catalysed by cytidine deaminase: CDA.
Cytidine => CMP. dGTP + Cytidine <=> dGDP + CMP (R02091). Catalysed by uridine kinase: UCK1, UCKL1, UCK2.
Cytidine => CMP. dCTP + Cytidine <=> dCDP + CMP (R02371). Catalysed by uridine kinase: UCK1, UCKL1, UCK2.
Cytidine => CMP. dUTP + Cytidine <=> dUDP + CMP (R02372). Catalysed by uridine kinase: UCK1, UCKL1, UCK2.
CTP => CDP. CTP + H2O <=> CDP + Orthophosphate (R00569, EC 3.6.1.5). Catalysed by apyrase: ENTPD8, ENTPD3, ENTPD1.
P1,P4-Bis(5'-uridyl) tetraphosphate => UTP. P1,P4-Bis(5'-uridyl) tetraphosphate + H2O <=> UTP + UMP (R00969, EC 3.6.1.17). Catalysed by bis(5'-nucleosidyl)-tetraphosphatase: NUDT2 (397577).

Compounds on the reference map, across all species:
UDP; DNA; RNA; CMP; CTP; L-Glutamine; UTP; Urea; beta-Alanine; UMP; Uracil; CDP; 5-Phospho-alpha-D-ribose 1-diphosphate; Carbamoyl phosphate; Thymine; Thymidine; 3-Oxopropanoate; dCMP; Orotate; Uridine; (S)-Dihydroorotate; dTDP; dTMP; dUMP; Cytosine; Malonate; 5,6-Dihydrouracil; N-Carbamoyl-L-aspartate; dCTP; dTTP; dUTP; Cytidine; Deoxyuridine; 2-Deoxy-D-ribose 1-phosphate; dCDP; Barbiturate; Deoxycytidine; 3',5'-Cyclic CMP; 3-Hydroxypropanoate; Orotidine 5'-phosphate; Pseudouridine 5'-phosphate; (R)-3-Amino-2-methylpropanoate; dUDP; 3'-UMP; Carbamate; Pseudouridine; Methylmalonate; 2',3'-Cyclic CMP; 2',3'-Cyclic UMP; 5-Methylcytosine; 3-Ureidopropionate; 5-Hydroxymethyldeoxycytidylate; 5-Methylbarbiturate; 3'-CMP; P1,P4-Bis(5'-uridyl) tetraphosphate; 2'-Deoxy-5-hydroxymethylcytidine-5'-diphosphate; 2'-Deoxy-5-hydroxymethylcytidine-5'-triphosphate; 3-Oxo-3-ureidopropanoate; (Z)-3-Ureidoacrylate peracid; (Z)-3-Peroxyaminoacrylate; Aminoacrylate; Ureidoacrylate; 3-Oxo-3-ureidoisobutyrate; (R)-5,6-Dihydrothymine; (R)-3-Ureidoisobutyrate; 3',5'-Cyclic UMP

Modules complete in this genome:
Pyrimidine degradation, uracil => beta-alanine, thymine => 3-aminoisobutanoate (M00046)
Pyrimidine ribonucleotide biosynthesis, UMP => UDP/UTP,CDP/CTP (M00052)
Deoxyribonucleotide biosynthesis, ADP/GDP/CDP/UDP => dATP/dGTP/dCTP/dUTP (M00053)
Pyrimidine deoxyribonucleotide biosynthesis, UDP => dTTP (M00938)

Related pathways:
Pentose phosphate pathway; Arginine biosynthesis; Alanine, aspartate and glutamate metabolism; Valine, leucine and isoleucine degradation; beta-Alanine metabolism
